(S)-allantoin degradation in Hydrocarboniclastica marina

Class: Nitrogen metabolism. Proteins placed by automatic annotation (unreviewed entries).

Sub-pathway: (S)-ureidoglycolate from allantoate (aminidohydrolase route)
Step 1 of 1: allantoicase (EC 3.5.3.4). Genes: alc (soil367_16830, A0A4P7XLM2)
  allantoate + H2O = (S)-ureidoglycolate + urea [RHEA:11016]
